# Retinol metabolism - Trichogramma pretiosum
KEGG pathway tpre00830
Organism: Trichogramma pretiosum (Eukaryotes > Animals > Insects > Hymenoptera)
The steps and any description are KEGG's general ones. This genome's genes are matched to them by orthology.
Class: Metabolism > Metabolism of cofactors and vitamins

[Reactions]
* Retinoate => all-trans-Retinoyl-beta-glucuronide. Retinoate + UDP-glucuronate <=> all-trans-Retinoyl-beta-glucuronide + UDP (R02902, EC 2.4.1.17). Catalysed by glucuronosyltransferase: 106648802, 106648145, 106654508, 106652794, 106658741, 106658781, 106659403, 106659406, 106659407, 106659842, 106652793, 106653090, 106653451, 106650341, 106650423, 106650524.
* 11-cis-Retinol => 11-cis-Retinyl palmitate. Palmitoyl-CoA + 11-cis-Retinol <=> CoA + 11-cis-Retinyl palmitate (R08381, EC 2.3.1.76). Catalysed by diacylglycerol O-acyltransferase 1: mdy (106658702).
* 9-cis-Retinol <=> 9-cis-Retinal. 9-cis-Retinol + NADP+ <=> 9-cis-Retinal + NADPH + H+ (R08383, EC 1.1.1.-). Catalysed by dehydrogenase/reductase SDR family member 4: DHRS4 (106658591); retinol dehydrogenase 12: 106648528, 106648529, 106659052.
* Retinol <=> Retinal. Retinol + NAD+ <=> Retinal + NADH + H+ (R02124, EC 1.1.1.1, 1.1.1.105). Catalysed by S-(hydroxymethyl)glutathione dehydrogenase / alcohol dehydrogenase: Fdh (106655696); all-trans-retinol dehydrogenase (NAD+): 106658724, 106659031.
* Retinol => Retinyl ester. Acyl-CoA + Retinol <=> CoA + Retinyl ester (R02366, EC 2.3.1.76). Catalysed by diacylglycerol O-acyltransferase 1: mdy.
* Retinol <=> Retinyl palmitate. Palmitoyl-CoA + Retinol <=> CoA + Retinyl palmitate (R02367, EC 2.3.1.76). Catalysed by diacylglycerol O-acyltransferase 1: mdy.
* Retinol <=> Retinal. Retinol + NADP+ <=> Retinal + NADPH + H+ (R08379, EC 1.1.1.300). Catalysed by dehydrogenase/reductase SDR family member 4: DHRS4; retinol dehydrogenase 12: 106648528, 106648529, 106659052.
